Organism: Oryza alta
Source: MapMan bin assignment (PLAZA 5.0)

Genes assigned to this bin (8):
GWHGAZTO020237, GWHGAZTO073699, GWHGAZTO031586, GWHGAZTO033514, GWHGAZTO088901, GWHGAZTO071879, GWHGAZTO073777, GWHGAZTO084547

MapMan bin: Protein homeostasis > ubiquitin-proteasome system > ubiquitin-fold protein conjugation > ubiquitin conjugation (ubiquitylation) > ubiquitin-fold protein (UBQ)
Identifier: 19.2.2.1.1
Parent bin: Protein homeostasis > ubiquitin-proteasome system > ubiquitin-fold protein conjugation > ubiquitin conjugation (ubiquitylation)
